gluconeogenesis

Organism: Drosophila melanogaster
Source: FlyCyc (gene list; steps from MetaCyc) (computationally predicted pathway/genome database)

Reactions in order:
1. (S)-malate + NAD+ <=> oxaloacetate + NADH + H+ (EC 1.1.1.37; MALATE-DEH-RXN)
2. oxaloacetate + ATP <=> CO2 + phosphoenolpyruvate + ADP (EC 4.1.1.49; PEPCARBOXYKIN-RXN)
3. (S)-malate + NAD+ => pyruvate + CO2 + NADH (EC 1.1.1.38; 1.1.1.39-RXN)
4. (S)-malate + NADP+ => pyruvate + CO2 + NADPH (EC 1.1.1.40; MALIC-NADP-RXN)
5. H2O + pyruvate + ATP <=> 2 H+ + phosphate + phosphoenolpyruvate + AMP (EC 2.7.9.2; PEPSYNTH-RXN)
   follows step 3
6. phosphoenolpyruvate + H2O <=> 2-phospho-D-glycerate (EC 4.2.1.11; 2PGADEHYDRAT-RXN)
   follows step 2
7. 2-phospho-D-glycerate <=> 3-phospho-D-glycerate (EC 5.4.2.12; 3PGAREARR-RXN)
8. 3-phospho-D-glycerate + ATP <=> 3-phospho-D-glyceroyl phosphate + ADP (EC 2.7.2.3; PHOSGLYPHOS-RXN)
9. H+ + 3-phospho-D-glyceroyl phosphate + NADH <=> D-glyceraldehyde 3-phosphate + phosphate + NAD+ (EC 1.2.1.12; GAPOXNPHOSPHN-RXN)
10. glycerone phosphate <=> D-glyceraldehyde 3-phosphate (EC 5.3.1.1; TRIOSEPISOMERIZATION-RXN)
   follows step 11
11. glycerone phosphate + D-glyceraldehyde 3-phosphate <=> β-D-fructofuranose 1,6-bisphosphate (EC 4.1.2.13; F16ALDOLASE-RXN)
   follows step 9
12. β-D-fructofuranose 1,6-bisphosphate + H2O => β-D-fructofuranose 6-phosphate + phosphate (EC 3.1.3.11; F16BDEPHOS-RXN; location: periplasm (sensu Gram-negative Bacteria), cytosol)
13. β-D-fructofuranose 6-phosphate <=> α-D-glucose 6-phosphate (EC 5.3.1.9; PGLUCISOM-RXN)

Genes (17): Pgk, CG9961, Ald1, Ald-RI, Ald-RH, Menl-2, CG9010, Gapdh2, Gapdh1, Eno, Mdh1, CG10749, Mdh2, CG10748, CG10748-RA, Pgi, fbp

Identifier: GLUCONEO-PWY
Pathway class: Gluconeogenesis
Linked pathways: (S)-malate -> acetyl-CoA + H2O + glyoxylate => H+ + (S)-malate + coenzyme A
Expected taxonomic range: Fungi; Viridiplantae; Archaea; Bacteria
References: PMID 5335797, 20439709, 11815613, 9168612, 15803666, 16109965

Summary (from the reference record of this pathway):
Gluconeogenesis is the generation of glucose from non-sugar carbon substrates such as pyruvate, (S)-lactate, glycerol, and glucogenic amino acids (primarily L-alanine and L-glutamine). The process is essentially the reversal of the glycolysis pathway. However, two glycolytic enzymes catalyze irreversible reactions. In order to enable the pathway to flow in the direction of glucose production, these reactions are catalyzed by other enzymes (EC 3.1.3.11, fructose-bisphosphatase and EC 2.7.9.2, pyruvate, water dikinase) in the opposite direction.

Enzymes of the gluconeogenic pathway are widely distributed in archaea, bacteria, fungi, plants and animals, and are often considered to be central to the origins of metabolism [PMID 15803666]. Note that this pathway describes gluconeogenesis in plants and microorganisms, the mammalian pathway is described at gluconeogenesis III.

Bacteria use gluconeogenesis to synthesize glucose from non-sugar C2 or C3 compounds or the intermediates of the tricarboxylic acid (TCA) cycle when there sufficient amounts of hexose are not available to them [PMID 9168612, 11815613, 16109965, 20439709].

In photosynthetic organisms, the product of photosynthetic carbon fixation (D-glyceraldehyde 3-phosphate) is transported from the chloroplast into the cytoplasm, where it is transformed to hexose phosphate via gluconeogenesis. In plants, these hexose phosphates are used to synthesize sucrose, as documented in sucrose biosynthesis III [Sung88].
